Cell wall organisation > hemicellulose > heteromannan > biosynthesis > mannan synthase activities > mannan synthase (CSLA)
Durio zibethinus, MapMan bin assignment (PLAZA 5.0)

Identifier: 21.2.3.1.1.1
Parent bin: Cell wall organisation > hemicellulose > heteromannan > biosynthesis > mannan synthase activities

Genes assigned to this bin (7):
- Duzib093G0664
- Duzib106G1046
- Duzib128G0154
- Duzib128G1209
- Duzib150G0758
- Duzib168G0701
- Duzib170G1170
